Coenzyme A biosynthesis in Phenylobacterium hankyongense

Class: Cofactor biosynthesis. Proteins placed by automatic annotation (unreviewed entries).

Sub-pathway: CoA from (R)-pantothenate
Step 1 of 5: pantothenate kinase (EC 2.7.1.33). Genes: coaX (DJ021_15380, A0A328B1N5)
  (R)-pantothenate + ATP = (R)-4'-phosphopantothenate + ADP + H(+) [RHEA:16373]
Step 3 of 5: phosphopantothenoylcysteine decarboxylase (EC 4.1.1.36); phosphopantothenate--cysteine ligase (CTP) (EC 6.3.2.5). Genes: coaBC (DJ021_06815, A0A328AWM4)
  N-[(R)-4-phosphopantothenoyl]-L-cysteine + H(+) = (R)-4'-phosphopantetheine + CO2 [RHEA:16793]
  (R)-4'-phosphopantothenate + L-cysteine + CTP = N-[(R)-4-phosphopantothenoyl]-L-cysteine + CMP + diphosphate + H(+) [RHEA:19397]
Step 4 of 5: pantetheine-phosphate adenylyltransferase (EC 2.7.7.3). Genes: coaD (DJ021_16770, A0A328BA16)
  (R)-4'-phosphopantetheine + ATP + H(+) = 3'-dephospho-CoA + diphosphate [RHEA:19801]
Step 5 of 5: dephospho-CoA kinase (EC 2.7.1.24). Genes: coaE (DJ021_06170, A0A328AZ04)
  3'-dephospho-CoA + ATP = ADP + CoA + H(+) [RHEA:18245]
